Galactose metabolism in Flavobacterium oncorhynchi

Class: Carbohydrate metabolism. Proteins placed by automatic annotation (unreviewed entries).

Member: UDP-glucose--hexose-1-phosphate uridylyltransferase (EC 2.7.7.12). Genes: B0A75_07110 (A0A226I449)
  alpha-D-galactose 1-phosphate + UDP-alpha-D-glucose = alpha-D-glucose 1-phosphate + UDP-alpha-D-galactose [RHEA:13989]
Member: UDP-glucose 4-epimerase (EC 5.1.3.2). Genes: B0A75_11880 (A0A226HYW8)
  UDP-alpha-D-glucose = UDP-alpha-D-galactose [RHEA:22168]
